# Lipopolysaccharide biosynthesis - Shigella flexneri NCTC1 (serotype 2a)
KEGG pathway sft00540
Organism: Shigella flexneri NCTC1 (serotype 2a) (Prokaryotes > Bacteria > Enterobacteria > Shigella)
Derived from the reference map by orthology, which does not show that the pathway is active here.
Class: Metabolism > Glycan biosynthesis and metabolism

[KDO2-lipid A biosynthesis, Raetz pathway, LpxL-LpxM type (module M00060, complete in this genome)]
1) UDP-N-acetyl-alpha-D-glucosamine => UDP-3-O-(3-hydroxytetradecanoyl)-N-acetylglucosamine. (3R)-3-Hydroxytetradecanoyl-[acyl-carrier protein] + UDP-N-acetyl-alpha-D-glucosamine <=> Acyl-carrier protein + UDP-3-O-(3-hydroxytetradecanoyl)-N-acetylglucosamine (R04567, EC 2.3.1.129). Catalysed by UDP-N-acetylglucosamine acyltransferase: lpxA (NCTC1_00177).
2) UDP-3-O-(3-hydroxytetradecanoyl)-N-acetylglucosamine => UDP-3-O-(3-hydroxytetradecanoyl)-D-glucosamine. UDP-3-O-(3-hydroxytetradecanoyl)-N-acetylglucosamine + H2O <=> UDP-3-O-(3-hydroxytetradecanoyl)-D-glucosamine + Acetate (R04587, EC 3.5.1.108). Catalysed by UDP-3-O-[3-hydroxymyristoyl] N-acetylglucosamine deacetylase: lpxC (NCTC1_00094).
3) UDP-3-O-(3-hydroxytetradecanoyl)-D-glucosamine => UDP-2,3-bis(3-hydroxytetradecanoyl)glucosamine. UDP-3-O-(3-hydroxytetradecanoyl)-D-glucosamine + (3R)-3-Hydroxytetradecanoyl-[acyl-carrier protein] <=> UDP-2,3-bis(3-hydroxytetradecanoyl)glucosamine + Acyl-carrier protein (R04550, EC 2.3.1.191). Catalysed by UDP-3-O-[3-hydroxymyristoyl] glucosamine N-acyltransferase: lpxD (NCTC1_00175).
4) UDP-2,3-bis(3-hydroxytetradecanoyl)glucosamine => Lipid X. UDP-2,3-bis(3-hydroxytetradecanoyl)glucosamine + H2O <=> UMP + Lipid X (R04549, EC 3.6.1.54). Catalysed by UDP-2,3-diacylglucosamine hydrolase: lpxH (NCTC1_00469).
5) UDP-2,3-bis(3-hydroxytetradecanoyl)glucosamine + Lipid X => Lipid A disaccharide. UDP-2,3-bis(3-hydroxytetradecanoyl)glucosamine + Lipid X <=> UDP + Lipid A disaccharide (R04606, EC 2.4.1.182). Catalysed by lipid-A-disaccharide synthase: lpxB (NCTC1_00178).
6) Lipid A disaccharide => 2,3,2'3'-Tetrakis(3-hydroxytetradecanoyl)-D-glucosaminyl-1,6-beta-D-glucosamine 1,4'-bisphosphate. ATP + Lipid A disaccharide <=> ADP + 2,3,2'3'-Tetrakis(3-hydroxytetradecanoyl)-D-glucosaminyl-1,6-beta-D-glucosamine 1,4'-bisphosphate (R04657, EC 2.7.1.130). Catalysed by tetraacyldisaccharide 4'-kinase: lpxK (NCTC1_00948).
7) 2,3,2'3'-Tetrakis(3-hydroxytetradecanoyl)-D-glucosaminyl-1,6-beta-D-glucosamine 1,4'-bisphosphate => 3-Deoxy-D-manno-octulosonyl-lipid IV(A). 2,3,2'3'-Tetrakis(3-hydroxytetradecanoyl)-D-glucosaminyl-1,6-beta-D-glucosamine 1,4'-bisphosphate + CMP-3-deoxy-D-manno-octulosonate <=> 3-Deoxy-D-manno-octulosonyl-lipid IV(A) + CMP (R04658, EC 2.4.99.12). Catalysed by 3-deoxy-D-manno-octulosonic-acid transferase: waaA (NCTC1_03967).
8) 3-Deoxy-D-manno-octulosonyl-lipid IV(A) => KDO2-lipid IVA. 3-Deoxy-D-manno-octulosonyl-lipid IV(A) + CMP-3-deoxy-D-manno-octulosonate <=> KDO2-lipid IVA + CMP (R05074, EC 2.4.99.13). Catalysed by 3-deoxy-D-manno-octulosonic-acid transferase: waaA.
9) KDO2-lipid IVA => Lauroyl-KDO2-lipid IV(A). Dodecanoyl-[acyl-carrier protein] + KDO2-lipid IVA <=> Lauroyl-KDO2-lipid IV(A) + Acyl-carrier protein (R05146, EC 2.3.1.241). Catalysed by Kdo2-lipid IVA lauroyltransferase/acyltransferase: lpxL (NCTC1_01108).
10) Lauroyl-KDO2-lipid IV(A) => KDO2-lipid A. Tetradecanoyl-[acp] + Lauroyl-KDO2-lipid IV(A) <=> KDO2-lipid A + Acyl-carrier protein (R05075, EC 2.3.1.243). Catalysed by lauroyl-Kdo2-lipid IVA myristoyltransferase: lpxM (NCTC1_02020).

[Further reactions]
* 1-Dephospho-KDO2-lipid A => 1-PEtN-KDO2-lipid A. Phosphatidylethanolamine + 1-Dephospho-KDO2-lipid A <=> Diacylglycerol + 1-PEtN-KDO2-lipid A (R12202, EC 2.7.8.43). Catalysed by lipid A ethanolaminephosphotransferase: yjdB (NCTC1_04466).
* Undecaprenyl phosphate alpha-L-Ara4N + 2,3,2'3'-Tetrakis(3-hydroxytetradecanoyl)-D-glucosaminyl-1,6-beta-D-glucosamine 1,4'-bisphosphate => Lipid IIA. Undecaprenyl phosphate alpha-L-Ara4N + 2,3,2'3'-Tetrakis(3-hydroxytetradecanoyl)-D-glucosaminyl-1,6-beta-D-glucosamine 1,4'-bisphosphate <=> Lipid IIA + di-trans,poly-cis-Undecaprenyl phosphate (R09773, EC 2.4.2.43). Catalysed by 4-amino-4-deoxy-L-arabinose transferase: arnT (NCTC1_02569).
* Lipid IIA => Lipid IIB. Palmitoylphosphatidylcholine + Lipid IIA <=> 2-Acyl-sn-glycero-3-phosphocholine + Lipid IIB (R12206, EC 2.3.1.251). Catalysed by lipid IVA palmitoyltransferase: pagP (NCTC1_00707).
* 2,3,2'3'-Tetrakis(3-hydroxytetradecanoyl)-D-glucosaminyl-1,6-beta-D-glucosamine 1,4'-bisphosphate => Lipid IVB. Palmitoylphosphatidylcholine + 2,3,2'3'-Tetrakis(3-hydroxytetradecanoyl)-D-glucosaminyl-1,6-beta-D-glucosamine 1,4'-bisphosphate <=> 2-Acyl-sn-glycero-3-phosphocholine + Lipid IVB (R12187, EC 2.3.1.251). Catalysed by lipid IVA palmitoyltransferase: pagP.
* Undecaprenyl phosphate alpha-L-Ara4N + Lipid IVB => Lipid IIB. Undecaprenyl phosphate alpha-L-Ara4N + Lipid IVB <=> Lipid IIB + di-trans,poly-cis-Undecaprenyl phosphate (R12207, EC 2.4.2.43). Catalysed by 4-amino-4-deoxy-L-arabinose transferase: arnT.
* Deacyl-lipid IVA => Deacyl-lipid IVB. Palmitoylphosphatidylcholine + Deacyl-lipid IVA <=> 2-Acyl-sn-glycero-3-phosphocholine + Deacyl-lipid IVB (R12200, EC 2.3.1.251). Catalysed by lipid IVA palmitoyltransferase: pagP.
* KDO2-lipid IVA => (9Z)-Hexadec-9-enoyl-KDO2-lipid IV(A). Hexadecenoyl-[acyl-carrier protein] + KDO2-lipid IVA <=> (9Z)-Hexadec-9-enoyl-KDO2-lipid IV(A) + Acyl-carrier protein (R10906, EC 2.3.1.242). Catalysed by KDO2-lipid IV(A) palmitoleoyltransferase: ddg (NCTC1_02681).
* (9Z)-Hexadec-9-enoyl-KDO2-lipid IV(A) => Palmitoleoyl-myristoyl-KDO2-lipid A. Tetradecanoyl-[acp] + (9Z)-Hexadec-9-enoyl-KDO2-lipid IV(A) <=> Palmitoleoyl-myristoyl-KDO2-lipid A + Acyl-carrier protein (R12197, EC 2.3.1.243). Catalysed by lauroyl-Kdo2-lipid IVA myristoyltransferase: lpxM.
* Undecaprenyl phosphate alpha-L-Ara4N + KDO2-lipid A => alpha-Kdo-(2->4)-alpha-Kdo-(2->6)-[4-P-L-Ara4N]-lipid A. KDO2-lipid A + Undecaprenyl phosphate alpha-L-Ara4N <=> alpha-Kdo-(2->4)-alpha-Kdo-(2->6)-[4-P-L-Ara4N]-lipid A + di-trans,poly-cis-Undecaprenyl phosphate (R09781, EC 2.4.2.43). Catalysed by 4-amino-4-deoxy-L-arabinose transferase: arnT.
* KDO2-lipid A => KDO2-lipid A 1-diphosphate. di-trans,poly-cis-Undecaprenyl diphosphate + KDO2-lipid A <=> di-trans,poly-cis-Undecaprenyl phosphate + KDO2-lipid A 1-diphosphate (R11186, EC 2.7.4.29). Catalysed by Kdo2-lipid A phosphotransferase: yeiU (NCTC1_02484).
* KDO2-lipid A => PEtN-KDO2-lipid A. Phosphatidylethanolamine + KDO2-lipid A <=> 1,2-Diacyl-sn-glycerol + PEtN-KDO2-lipid A (R11204, EC 2.7.8.42). Catalysed by KDO II ethanolaminephosphotransferase: eptB (NCTC1_03871).
* KDO2-lipid A => KDO2-lipid A 1-(2-aminoethyl diphosphate). Phosphatidylethanolamine + KDO2-lipid A <=> Diacylglycerol + KDO2-lipid A 1-(2-aminoethyl diphosphate) (R11555, EC 2.7.8.43). Catalysed by lipid A ethanolaminephosphotransferase: yjdB.
* KDO2-lipid A 1-(2-aminoethyl diphosphate) => KDO2-lipid A 1,4'-bis(2-aminoethyl diphosphate). Phosphatidylethanolamine + KDO2-lipid A 1-(2-aminoethyl diphosphate) <=> Diacylglycerol + KDO2-lipid A 1,4'-bis(2-aminoethyl diphosphate) (R11557, EC 2.7.8.43). Catalysed by lipid A ethanolaminephosphotransferase: yjdB.
* KDO2-lipid A => C16-KDO2-lipid A. Palmitoylphosphatidylcholine + KDO2-lipid A <=> 2-Acyl-sn-glycero-3-phosphocholine + C16-KDO2-lipid A (R12211, EC 2.3.1.251). Catalysed by lipid IVA palmitoyltransferase: pagP.
* D-Arabinose 5-phosphate => 3-Deoxy-D-manno-octulosonate 8-phosphate. 3-Deoxy-D-manno-octulosonate 8-phosphate + Orthophosphate <=> Phosphoenolpyruvate + D-Arabinose 5-phosphate + H2O (R03254, EC 2.5.1.55). Catalysed by 2-dehydro-3-deoxyphosphooctonate aldolase (KDO 8-P synthase): kdsA (NCTC1_01284).
* 3-Deoxy-D-manno-octulosonate 8-phosphate => 3-Deoxy-D-manno-octulosonate. 3-Deoxy-D-manno-octulosonate 8-phosphate + H2O <=> 3-Deoxy-D-manno-octulosonate + Orthophosphate (R03350, EC 3.1.3.45). Catalysed by 3-deoxy-D-manno-octulosonate 8-phosphate phosphatase (KDO 8-P phosphatase): kdsC (NCTC1_03514).
* 3-Deoxy-D-manno-octulosonate => CMP-3-deoxy-D-manno-octulosonate. CTP + 3-Deoxy-D-manno-octulosonate <=> Diphosphate + CMP-3-deoxy-D-manno-octulosonate (R03351, EC 2.7.7.38). Catalysed by 3-deoxy-manno-octulosonate cytidylyltransferase (CMP-KDO synthetase): kdsB (NCTC1_00951).
* Sedoheptulose 7-phosphate <=> D-glycero-beta-D-manno-Heptose 7-phosphate (R05645, EC 5.3.1.28). Catalysed by D-sedoheptulose 7-phosphate isomerase: gmhA (NCTC1_00286).
* D-glycero-beta-D-manno-Heptose 7-phosphate => D-glycero-beta-D-manno-Heptose 1,7-bisphosphate. ATP + D-glycero-beta-D-manno-Heptose 7-phosphate <=> ADP + D-glycero-beta-D-manno-Heptose 1,7-bisphosphate (R05646, EC 2.7.1.167). Catalysed by D-beta-D-heptose 7-phosphate kinase / D-beta-D-heptose 1-phosphate adenosyltransferase: hldE (NCTC1_03350).
* D-glycero-beta-D-manno-Heptose 1,7-bisphosphate => D-glycero-beta-D-manno-Heptose 1-phosphate. D-glycero-beta-D-manno-Heptose 1,7-bisphosphate + H2O <=> D-glycero-beta-D-manno-Heptose 1-phosphate + Orthophosphate (R05647, EC 3.1.3.82). Catalysed by D-glycero-D-manno-heptose 1,7-bisphosphate phosphatase: gmhB (NCTC1_00197).
* D-glycero-beta-D-manno-Heptose 1-phosphate => ADP-D-glycero-beta-D-manno-heptose. ATP + D-glycero-beta-D-manno-Heptose 1-phosphate <=> Diphosphate + ADP-D-glycero-beta-D-manno-heptose (R05644, EC 2.7.7.70). Catalysed by D-beta-D-heptose 7-phosphate kinase / D-beta-D-heptose 1-phosphate adenosyltransferase: hldE.
* ADP-D-glycero-beta-D-manno-heptose <=> ADP-L-glycero-beta-D-manno-heptose (R05176, EC 5.1.3.20). Catalysed by ADP-L-glycero-D-manno-heptose 6-epimerase: rfaD (NCTC1_03954).
* Sedoheptulose 7-phosphate <=> D-glycero-alpha-D-manno-Heptose 7-phosphate (R09769, EC 5.3.1.28). Catalysed by D-sedoheptulose 7-phosphate isomerase: gmhA.
* D-glycero-alpha-D-manno-Heptose 1,7-bisphosphate => D-glycero-alpha-D-manno-Heptose 1-phosphate. D-glycero-alpha-D-manno-Heptose 1,7-bisphosphate + H2O <=> D-glycero-alpha-D-manno-Heptose 1-phosphate + Orthophosphate (R09771, EC 3.1.3.83). Catalysed by D-glycero-D-manno-heptose 1,7-bisphosphate phosphatase: gmhB.
* Octadecanoyl-[acyl-carrier protein] + H. pylori KDO2-lipid IVA <=> Stearoyl-KDO2-lipid IVA + Acyl-carrier protein (R12193, EC 2.3.1.-). Catalysed by Kdo2-lipid IVA lauroyltransferase/acyltransferase: lpxL.
* D-Arabinose 5-phosphate <=> D-Ribulose 5-phosphate (R01530, EC 5.3.1.13). Catalysed by arabinose-5-phosphate isomerase: kdsD (NCTC1_03513).
* 3-Deoxy-D-manno-octulosonyl-lipid IV(A) + CMP-3-deoxy-D-manno-octulosonate <=> Di[3-deoxy-D-manno-octulosonyl]-lipid IV(A) + CMP (R06285, EC 2.4.99.13). Catalysed by 3-deoxy-D-manno-octulosonic-acid transferase: waaA.

[Other genes on the map]
* rfaC (NCTC1_03956): putative ADP-heptose:LPS heptosyltransferase,Lipopolysaccharide heptosyltransferase 1,ADP-heptose:LPS heptosyl transferase I,lipopolysaccharide heptosyltransferase I,Glycosyltransferase family 9 (heptosyltransferase) [K02841; EC 2.4.99.23]
* rfaF (NCTC1_03955): ADP-heptose--LPS heptosyltransferase,ADP-heptose--LPS heptosyltransferase 2,ADP-heptose:LPS heptosyltransferase II,lipopolysaccharide heptosyltransferase II,Glycosyltransferase family 9 (heptosyltransferase) [K02843; EC 2.4.99.24]
* waaP (NCTC1_03962): LPS biosynthesis enzyme,Lipopolysaccharide core heptose(I) kinase rfaP,lipopolysaccharide core heptose(I) kinase RfaP,Lipopolysaccharide kinase (Kdo/WaaP) family [K02848; EC 2.7.1.235]
* yijP (NCTC1_04366): sulfatase,Phosphoethanolamine transferase CptA,hypothetical protein,Predicted membrane-associated, metal-dependent hydrolase,Sulfatase [K19353; EC 2.7.8.-]
* rfaQ (NCTC1_03964): lipopolysaccharide core biosynthesis protein,Lipopolysaccharide core heptosyltransferase rfaQ,lipopolysaccharide core biosynthesis protein,ADP-heptose synthase, bifunctional sugar kinase/adenylyltransferase,putative lipopolysaccharide heptosyltransferase III,Glycosyltransferase family 9 (heptosyltransferase) [K02849; EC 2.4.99.25]
* waaY (NCTC1_03960): lipopolysaccharide core biosynthesis protein,Lipopolysaccharide core heptose(II) kinase rfaY,lipopolysaccharide core biosynthesis protein,Kae1-associated kinase Bud32,Lipopolysaccharide core biosynthesis protein (WaaY) [K02850; EC 2.7.1.-]
* rfaG (NCTC1_03963): lipopolysaccharide core biosynthesis protein RfaG,Lipopolysaccharide core biosynthesis protein rfaG,lipopolysaccharide 1,2-N-acetylglucosaminetransferase,D-inositol-3-phosphate glycosyltransferase,Glycosyl transferases group 1 [K02844; EC 2.4.1.-]
* rfaJ_2 (NCTC1_03961): UDP-D-galactose:(Glucosyl)lipopolysaccharide-alpha-1,3-D-galactosyltransferase,Lipopolysaccharide 1,2-glucosyltransferase,lipopolysaccharide 1,3-galactosyltransferase,Glycosyl transferase family 8 [K03275; EC 2.4.1.-]
* rfaJ_1 (NCTC1_03959): Lipopolysaccharide 1,2-glucosyltransferase,Lipopolysaccharide 1,2-glucosyltransferase,lipopolysaccharide 1,3-galactosyltransferase,Glycosyl transferase family 8 [K03279; EC 2.4.1.58]
* cotSA (NCTC1_03958): Lipopolysaccharide 1,2-N-acetylglucosaminetransferase,Spore coat protein SA,lipopolysaccharide 1,2-N-acetylglucosaminetransferase,Glycogen synthase,glycosyltransferase, GG-Bacteroidales peptide system,Glycosyl transferases group 1 [K00713; EC 2.4.1.-]
* NCTC1_03957: Lipid A-core, surface polymer ligase,O-antigen ligase RfaL,Lipid A core-O-antigen ligase and related enzymes,O-Antigen ligase [K02847; EC 2.4.99.26]

[Modules complete in this genome]
* KDO2-lipid A biosynthesis, Raetz pathway, LpxL-LpxM type (M00060)
